Organism: Photorhabdus temperata J3. Proteins placed by automatic annotation (unreviewed entries).

Sub-pathway: L-cysteine from L-serine
Step 1 of 2: serine O-acetyltransferase (EC 2.3.1.30). Genes: cysE (O185_04075, U7R1Y4)
  L-serine + acetyl-CoA = O-acetyl-L-serine + CoA [RHEA:24560]
Step 2 of 2: cysteine synthase (EC 2.5.1.47). Genes: O185_18945 (U7QU97), O185_18965 (U7QWC6)
  O-acetyl-L-serine + hydrogen sulfide = L-cysteine + acetate [RHEA:14829]

Pathway: L-cysteine biosynthesis (amino-acid biosynthesis) in Photorhabdus temperata J3.
